Organism: Zygosaccharomyces rouxii. Proteins placed by automatic annotation (unreviewed entries).

Sub-pathway: allantoate from (S)-allantoin
Step 1 of 1: allantoinase (EC 3.5.2.5). Genes: ZYRO0A05104g (C5DPP8)
  (S)-allantoin + H2O = allantoate + H(+) [RHEA:17029]

Pathway: (S)-allantoin degradation (nitrogen metabolism) in Zygosaccharomyces rouxii.
